Thiamine biosynthesis in Idiomarina loihiensis L2TR

Genome GCF_000008465.1 (Gammaproteobacteria); 8 of 11 orthologous groups present.

- ThiC, 4-amino-2-methyl-5-hydroxymethylpyrimidine (HMP) synthase ThiC (COG0422; EC 4.1.99.17): IL_RS03890 (WP_011234017.1, 568 aa)
  5-amino-1-(5-phospho-beta-D-ribosyl)imidazole + S-adenosyl-L-methionine = 4-amino-2-methyl-5-(phosphooxymethyl)pyrimidine + CO + 5'-deoxyadenosine + formate + L-methionine + 3 H(+)
- ThiD, Hydroxymethylpyrimidine/phosphomethylpyrimidine kinase (COG0351; EC 2.7.1.49;EC 2.7.4.7): IL_RS03895 (WP_231378627.1, 505 aa)
  4-amino-5-hydroxymethyl-2-methylpyrimidine + ATP = 4-amino-2-methyl-5-(phosphooxymethyl)pyrimidine + ADP + H(+); 4-amino-2-methyl-5-(phosphooxymethyl)pyrimidine + ATP = 4-amino-2-methyl-5-(diphosphooxymethyl)pyrimidine + ADP
- ThiS, Sulfur carrier protein ThiS (COG2104): IL_RS03905 (WP_011234020.1, 66 aa)
- ThiE, Thiamine monophosphate synthase (COG0352; EC 2.5.1.3): IL_RS03895 (WP_231378627.1, 505 aa)
  (1) 2-[(2R,5Z)-2-carboxy-4-methylthiazol-5(2H)-ylidene]ethyl phosphate + 4-amino-2-methyl-5-(diphosphooxymethyl)pyrimidine + 2 H(+) = thiamine phosphate + CO2 + diphosphate. (2) 2-(2-carboxy-4-methylthiazol-5-yl)ethyl phosphate + 4-amino-2-methyl-5-(diphosphooxymethyl)pyrimidine + 2 H(+) = thiamine phosphate + CO2 + diphosphate. (3) 4-methyl-5-(2-phosphooxyethyl)-thiazole + 4-amino-2-methyl-5-(diphosphooxymethyl)pyrimidine + H(+) = thiamine phosphate + diphosphate
- ThiI, Adenylyl- and sulfurtransferase ThiI (COG0301; EC 2.8.1.4): IL_RS10955 (WP_011235361.1, 483 aa)
  [ThiI sulfur-carrier protein]-S-sulfanyl-L-cysteine + a uridine in tRNA + 2 reduced [2Fe-2S]-[ferredoxin] + ATP + H(+) = [ThiI sulfur-carrier protein]-L-cysteine + a 4-thiouridine in tRNA + 2 oxidized [2Fe-2S]-[ferredoxin] + AMP + diphosphate
- ThiG, Thiazole synthase ThiGH, ThiG subunit (COG2022; EC 2.8.1.10): IL_RS03910 (WP_011234021.1, 256 aa)
  [ThiS sulfur-carrier protein]-C-terminal-Gly-aminoethanethioate + 2-iminoacetate + 1-deoxy-D-xylulose 5-phosphate = [ThiS sulfur-carrier protein]-C-terminal Gly-Gly + 2-[(2R,5Z)-2-carboxy-4-methylthiazol-5(2H)-ylidene]ethyl phosphate + 2 H2O + H(+)
- ThiH, 2-iminoacetate synthase ThiH (COG1060; EC 4.1.99.19): IL_RS03915 (WP_011234022.1, 380 aa)
  L-tyrosine + S-adenosyl-L-methionine + NADPH = 2-iminoacetate + 4-methylphenol + 5'-deoxyadenosine + L-methionine + NADP(+)
- ThiL, Thiamine monophosphate kinase (COG0611; EC 2.7.4.16): IL_RS10990 (WP_011235368.1, 331 aa)
  thiamine phosphate + ATP = thiamine diphosphate + ADP
Not found in this genome: ThiM (COG2145), ThiN (COG1564), ThiR (COG1992)
